# Biosynthesis of unsaturated fatty acids - Rhizobium rosettiformans
KEGG pathway rros01040
Organism: Rhizobium rosettiformans (Prokaryotes > Bacteria > Alphaproteobacteria > Rhizobium)
Derived from the reference map by orthology, which does not show that the pathway is active here.
Class: Metabolism > Lipid metabolism

Reactions
Palmitoyl-CoA => Hexadecanoic acid. Palmitoyl-CoA + H2O <=> CoA + Hexadecanoic acid (R01274, EC 3.1.2.2, 3.1.2.20, 3.1.2.-). Catalysed by acyl-CoA thioesterase I: D4A92_04970; acyl-CoA thioesterase II: tesB (D4A92_05585); acyl-CoA thioesterase: D4A92_17755.

Compounds on the reference map, across all species
Palmitoyl-CoA; Arachidonate; Hexadecanoic acid; Stearoyl-CoA; Oleoyl-CoA; (9Z)-Octadecenoic acid; Oleoyl-[acyl-carrier protein]; Octadecanoic acid; Linoleate; Eicosanoyl-CoA; Linoleoyl-CoA; Arachidonyl-CoA; gamma-Linolenoyl-CoA; Dihomo-gamma-linolenate; 8,11,14-Eicosatrienoyl-CoA; Octadecanoyl-[acyl-carrier protein]; Hexadecanoyl-[acp]; Icosanoic acid; (6Z,9Z,12Z)-Octadecatrienoic acid; (9Z,12Z,15Z)-Octadecatrienoic acid; (5Z,8Z,11Z,14Z,17Z)-Icosapentaenoic acid; (4Z,7Z,10Z,13Z,16Z,19Z)-Docosahexaenoic acid; Docosanoic acid; Erucic acid; Tetracosanoic acid; (15Z)-Tetracosenoic acid; Linoleoyl-[acyl-carrier protein]; alpha-Linolenoyl-ACP; (9Z,12Z,15Z)-Octadecatrienoyl-CoA; (6Z,9Z,12Z,15Z)-Octadecatetraenoyl-CoA; (8Z,11Z,14Z,17Z)-Icosatetraenoyl-CoA; (5Z,8Z,11Z,14Z,17Z)-Icosapentaenoyl-CoA; (7Z,10Z,13Z,16Z,19Z)-Docosapentaenoyl-CoA; (9Z,12Z,15Z,18Z,21Z)-Tetracosapentaenoyl-CoA; (6Z,9Z,12Z,15Z,18Z,21Z)-Tetracosahexaenoyl-CoA; (4Z,7Z,10Z,13Z,16Z,19Z)-Docosahexaenoyl-CoA; (7Z,10Z,13Z,16Z)-Docosatetraenoyl-CoA; (9Z,12Z,15Z,18Z)-Tetracosatetraenoyl-CoA; (6Z,9Z,12Z,15Z,18Z)-Tetracosapentaenoyl-CoA; (4Z,7Z,10Z,13Z,16Z)-Docosapentaenoyl-CoA; (11Z,14Z,17Z)-Icosatrienoyl-CoA; (11Z,14Z)-Icosadienoyl-CoA; (7Z,10Z,13Z,16Z,19Z)-Docosapentaenoic acid; Icosatrienoic acid; Icosadienoic acid; Icosenoic acid; Adrenic acid; Docosanoyl-CoA; Tetracosanoyl-CoA; Icosenoyl-CoA; Docosenoyl-CoA; Tetracosenoyl-CoA; (13Z,16Z)-Docosadienoic acid; (13Z,16Z)-Docosadienoyl-CoA; Ximenoyl-CoA; Palmitoleoyl-CoA; Cerotoyl-CoA; Montanoyl-CoA; (6Z,9Z)-Octadecadienoyl-CoA; (8Z,11Z)-Icosadienoyl-CoA; (5Z,8Z,11Z)-Icosatrienoyl-CoA; (7Z,10Z,13Z)-Docosatrienoyl-CoA; Sapienoyl-CoA; cis-Vaccenoyl-CoA; Paullinoyl-CoA; (11Z,14Z,17Z,20Z,23Z)-Hexacosapentaenoyl-CoA; (13Z,16Z,19Z,22Z,25Z)-Octacosapentaenoyl-CoA; (8Z,11Z,14Z,17Z,20Z,23Z)-Hexacosahexaenoyl-CoA; (10Z,13Z,16Z,19Z,22Z,25Z)-Octacosahexaenoyl-CoA; (11Z,14Z,17Z,20Z)-Hexacosatetraenoyl-CoA; (13Z,16Z,19Z,22Z)-Octacosatetraenoyl-CoA; (8Z,11Z,14Z,17Z,20Z)-Hexacosapentaenoyl-CoA; (10Z,13Z,16Z,19Z,22Z)-Octacosapentaenoyl-CoA; (6Z,9Z)-Hexadecadienoyl-CoA
